Nitrogen metabolism - Mesobacillus subterraneus
KEGG pathway msut00910
Organism: Mesobacillus subterraneus (Prokaryotes > Bacteria > Bacilli > Mesobacillus)
The steps and any description are KEGG's general ones. This genome's genes are matched to them by orthology.
Class: Metabolism > Energy metabolism

Assimilatory nitrate reduction, nitrate => ammonia (module M00531, partly present):
1. Nitrate => Nitrite. Reaction R00791 or R00794 or R00796 or R00798. No gene is listed for this step.
2. Nitrite => Ammonia. Ammonia + 3 NAD+ + 2 H2O <=> Nitrite + 3 NADH + 3 H+ (R00787, EC 1.7.1.4). Catalysed by nitrite reductase [NAD(P)H] small subunit: LC048_16925; nitrite reductase [NAD(P)H] large subunit: nirB (LC048_16930). Alternatively: Ammonia + 3 NADP+ + 2 H2O <=> Nitrite + 3 NADPH + 3 H+ (R00789, EC 1.7.1.4). Catalysed by nitrite reductase [NAD(P)H] small subunit: LC048_16925; nitrite reductase [NAD(P)H] large subunit: nirB.

Further reactions:
  Nitric oxide => Nitrous oxide. 2 Nitric oxide + 2 Ferrocytochrome c + 2 H+ <=> Nitrous oxide + 2 Ferricytochrome c + H2O (R00294, EC 1.7.2.5). Catalysed by nitric oxide reductase subunit B: LC048_06800.
  Nitrous oxide => Nitrogen. Nitrogen + 2 Ferricytochrome c + H2O <=> Nitrous oxide + 2 Ferrocytochrome c + 2 H+ (R02804, EC 1.7.2.4). Catalysed by nitrous-oxide reductase: nosZ (LC048_23625).
  Nitrite => Ammonia. Ammonia + 2 H2O + 6 Ferricytochrome c <=> Nitrite + 6 Ferrocytochrome c + 6 H+ (R05712, EC 1.7.2.2). Catalysed by nitrite reductase (cytochrome c-552): LC048_03255; cytochrome c nitrite reductase small subunit: LC048_03250.
  Ammonia => L-Glutamine. ATP + L-Glutamate + Ammonia <=> ADP + Orthophosphate + L-Glutamine (R00253, EC 6.3.1.2). Catalysed by glutamine synthetase: glnA (LC048_12325).
  L-Glutamate <=> Ammonia. L-Glutamate + NAD+ + H2O <=> 2-Oxoglutarate + Ammonia + NADH + H+ (R00243, EC 1.4.1.2). Catalysed by glutamate dehydrogenase: LC048_06350.
  CO2 => HCO3-. HCO3- + H+ <=> CO2 + H2O (R10092, EC 4.2.1.1). Catalysed by carbonic anhydrase: LC048_20620; carbonic anhydrase: LC048_03155, LC048_12245.
  Hydroxylamine => Ammonia. Ammonia + NAD+ + H2O <=> Hydroxylamine + NADH + H+ (R00143, EC 1.7.99.1). Catalysed by hydroxylamine reductase: hcp (LC048_06720).
  2-Nitropropane => Nitrite. Ethylnitronate + Oxygen + Reduced FMN <=> Acetaldehyde + Nitrite + FMN + H2O (R00025, EC 1.13.12.16). Catalysed by nitronate monooxygenase: LC048_08775, LC048_16435.

Other genes on the map:
  LC048_15320: nitrate/nitrite transporter [K02575]
  LC048_20570: MFS transporter [K02575]
